Synthesis of bile acids and bile salts via 27-hydroxycholesterol

Organism: Saccharomyces cerevisiae
Source: Reactome R-SCE-193807; GO: bile acid biosynthetic process (GO:0006699)

Inferred computationally, by protein orthology, from the curated human pathway; names of forms and residue numbers follow that pathway's proteins.

Evidence (PubMed): 11969205, 8078928, 12543708, 10428977

Parent pathway: Synthesis of bile acids and bile salts

Steps in order:

1. 4-cholesten-7alpha,12alpha,27-triol-3-one is reduced to 5beta-cholestan-7alpha,12alpha,27-triol-3-one
Reaction: H+ [cytosol] + 4CHOL7a,12a,27TONE [endoplasmic reticulum membrane] + NADPH [cytosol] -> NADP+ [cytosol] + 5beta-cholestan-7alpha,12alpha,27-triol-3-one [cytosol]
Catalysed by: Homologues of AKR1D1 [cytosol], alcohol dehydrogenase (NADP+) activity (EC 1.1.1.2)
Where:
  4CHOL7a,12a,27TONE = 7alpha,12alpha,26-trihydroxycholest-4-en-3-one
  5beta-cholestan-7alpha,12alpha,27-triol-3-one = 7alpha,12alpha,26-trihydroxy-5beta-cholestan-3-one
  Homologues of AKR1D1 = any of AKR1D1 (GCY1), AKR1D1 (ARA1), AKR1D1 (YJR096W), AKR1D1 (YDL124W), AKR1D1 (YPR1)
Evidence (PubMed): 7508385, 12543708
Next: step 2

2. 5Beta-cholestan-7alpha,12alpha,27-triol-3-one is reduced to 5beta-cholestan-3alpha,7alpha,12alpha,27-tetrol
Reaction: H+ + 5beta-cholestan-7alpha,12alpha,27-triol-3-one + NADPH -> 5beta-cholestan-3alpha,7alpha,12alpha,27-tetrol + NADP+
Compartment: cytosol
Catalysed by: Homologues of AKR1C4, alcohol dehydrogenase (NADP+) activity (EC 1.1.1.2)
Where:
  5beta-cholestan-3alpha,7alpha,12alpha,27-tetrol = 5beta-cholestane-3alpha,7alpha,12alpha,26-tetrol
  Homologues of AKR1C4 = any of AKR1C4 (GCY1), AKR1C4 (ARA1), AKR1C4 (YJR096W), AKR1C4 (YDL124W), AKR1C4 (YPR1)
Evidence (PubMed): 11158055, 12543708

3. 4-cholesten-7alpha,27-diol-3-one is reduced to 5beta-cholestan-7alpha,27-diol-3-one
Reaction: H+ [cytosol] + 4CHOL7a,27DONE [endoplasmic reticulum membrane] + NADPH [cytosol] -> NADP+ [cytosol] + 5beta-cholestan-7alpha,27-diol-3-one [cytosol]
Catalysed by: Homologues of AKR1D1 [cytosol], alcohol dehydrogenase (NADP+) activity (EC 1.1.1.2)
Where:
  4CHOL7a,27DONE = 7alpha,26-dihydroxycholest-4-en-3-one
  5beta-cholestan-7alpha,27-diol-3-one = 7alpha,26-dihydroxy-5beta-cholestan-3-one
Evidence (PubMed): 7508385, 12543708
Next: step 4

4. 5beta-cholestan-7alpha,27-diol-3-one is reduced to 5beta-cholestan-3alpha,7alpha,27-triol
Reaction: H+ + NADPH + 5beta-cholestan-7alpha,27-diol-3-one -> NADP+ + 5beta-cholestan-3alpha,7alpha,26-triol
Compartment: cytosol
Catalysed by: Homologues of AKR1C4, alcohol dehydrogenase (NADP+) activity (EC 1.1.1.2)
Where:
  5beta-cholestan-3alpha,7alpha,26-triol = 5beta-cholestane-3alpha,7alpha,26-triol
Evidence (PubMed): 11158055, 12543708

Members (5): ARA1, GCY1, YDL124W, YJR096W, YPR1